One subsystem of EMBL GEMs Pelagibaca bermudensis HTCC2601, a genome-scale metabolic model of Pelagibaca bermudensis HTCC2601: 18 reactions and 6 genes.
The model file names no subsystems; reactions are grouped by the subsystem or pathway that their identifiers have in BiGG, VMH, KEGG or MetaCyc, so a group may be only a fragment of its pathway.

- 3-Methylbutanoic acid [extracellular space] <=> 3-Methylbutanoic acid [periplasm]. 3-methylbutanoic acid transport via diffusion (extracellular to periplasm), encoded by WP_007792305.1 or WP_007797388.1.
- 4-Hydroxybenzoate [extracellular space] <=> 4-Hydroxybenzoate [periplasm]. 4-Hydroxybenzoate transport (extracellular), encoded by WP_007792305.1 or WP_007797388.1.
- Adenosine [extracellular space] <=> Adenosine [periplasm]. Adenosine transport via diffusion (extracellular to periplasm), no gene assigned.
- Arsenate [extracellular space] <=> Arsenate [periplasm]. Arsenate transporter (extracellular to periplasm), encoded by WP_007792305.1 or WP_007797388.1.
- Fe-enterobactin [extracellular space] + H+ [periplasm] => H+ [cytosol] + Fe-enterobactin [periplasm]. Fe-enterobactin transport via ton system (extracellular), no gene assigned.
- Ferulate [extracellular space] <=> Ferulate [periplasm]. Ferulate transport via diffusion  extracellular to periplasm, no gene assigned.
- Guanine [extracellular space] <=> Guanine [periplasm]. Guanine transport via diffusion (extracellular to periplasm), encoded by WP_007792305.1 or WP_007797388.1.
- 4-Hydroxyphenylacetate [extracellular space] <=> 4-Hydroxyphenylacetate [periplasm]. 4-hydroxyphenylacetate transport via diffusion (extracellular to periplasm), encoded by WP_007804097.1.
- Isobutyrate [extracellular space] <=> Isobutyrate [periplasm]. Isobutyrate transport via diffusion (extracellular to periplasm), encoded by WP_007792305.1 or WP_007797388.1.
- KDO(2)-lipid IV(A) [periplasm] => KDO(2)-lipid IV(A) [extracellular space]. KDO(2)-lipid IV A transport via vector (periplasm to extracellular), no gene assigned.
- Oxalate [extracellular space] <=> Oxalate [periplasm]. Oxalate:Formate antiporter (extracellular to periplasm), encoded by WP_007792305.1 or WP_007797388.1.
- H+ [periplasm] + Salmochelin-S4-Fe-III [extracellular space] => H+ [cytosol] + Salmochelin-S4-Fe-III [periplasm]. Salmochelin S4 Fe III transport via ton system extracellular, no gene assigned.
- Toluene [extracellular space] <=> Toluene [periplasm]. Toluene  outer membrane porin transport, encoded by WP_007792305.1 or WP_007797388.1.
- Uridine [extracellular space] <=> Uridine [periplasm]. Uridine transport via diffusion (extracellular to periplasm), no gene assigned.
- Novobiocin [extracellular space] <=> Novobiocin [periplasm]. Novobiocin transport via diffusion (extracellular to periplasm), spontaneous (no gene).
- H+ [periplasm] + Novobiocin [periplasm] => H+ [cytosol] + Novobiocin [extracellular space]. Novobiocin transport via TolC system, encoded by WP_007794553.1 and JF542_RS19240 and WP_007797309.1.
- Rifampin [extracellular space] <=> Rifampin [periplasm]. Rifampin transport via diffusion (extracellular to periplasm), spontaneous (no gene).
- H+ [periplasm] + Rifampin [periplasm] => H+ [cytosol] + Rifampin [extracellular space]. Rifampin transport via TolC system, encoded by WP_007794553.1 and JF542_RS19240 and WP_007797309.1.

Genes: WP_007792305.1, WP_007797388.1, WP_007804097.1, WP_007794553.1, JF542_RS19240, WP_007797309.1

Subsystem: Transport, Outer Membrane